1,3-β-D-glucan biosynthesis

Organism: Zea mays CML322
Source: MaizeGDB_E2P2_CML322 E2P2 pathway table (computationally predicted pathway/genome database)

Identifier: PWY-6773
Synonyms: callose biosynthesis
Pathway class: Polysaccharide Biosynthesis
Evidence in the reference record: computational

Summary (from the reference record of this pathway):
Cell walls of higher plants contain callose, which is a linear homopolysaccharide made up a 1,3-β-D-glucan with β-1,6 branches. Callose plays an important role in many processes associated with plant development and in response to environmental stimuli in the form of abiotic and biotic stresses. Callose is also a transitory component of cell plate involved in the formation of new walls during cell division. It is a structural component of plasmodesmatal canals, and is also found in developing cell walls of fibre cells and cotton seed hairs [PMID 19410266]. The source for the sugar units for callose biosynthesis is UDP-D-glucose, and the main enzyme in callose biosynthesis is callose synthase. The molecular mechanism underlying callose biosynthesis is still poorly understood. Molecular studies have revealed a set of genes in Arabidopsis genome that catalyze and degrade callose [PMID 19286936]. 12 glucan synthase like (GSL) genes appear to be involved in male gametogenesis in Arabidopsis [PMID 18315544]. Two genes, GSL1 and GSL5, are also known to play a role in pollen development and fertility [PMID 16021399]. Callose is degraded by β-1,3-glucanases [PMID 11785931]. See [PMID 19816126] for a review.

Reactions in order:
1. UDP-α-D-glucose + a 1,3-β-D-glucan => a 1,3-β-D-glucan + UDP (EC 2.4.1.34; 13-BETA-GLUCAN-SYNTHASE-RXN)
   enzyme: 1,3-beta-glucan synthase, encoded by Zm00025ab001780, Zm00025ab002530, Zm00025ab003780, Zm00025ab027080, Zm00025ab029280, Zm00025ab029290, Zm00025ab066150, Zm00025ab066160, Zm00025ab133700, Zm00025ab149140, Zm00025ab158540, Zm00025ab162930, Zm00025ab168880, Zm00025ab169020, Zm00025ab169030, Zm00025ab209510, Zm00025ab237450, Zm00025ab247990, Zm00025ab270330, Zm00025ab270340, Zm00025ab270350, Zm00025ab272630, Zm00025ab279440, Zm00025ab279460, Zm00025ab283500, Zm00025ab402010, Zm00025ab410280, Zm00025ab428310, Zm00025ab439580, Zm00025ab454300

Genes (30): Zm00025ab001780, Zm00025ab002530, Zm00025ab003780, Zm00025ab027080, Zm00025ab029280, Zm00025ab029290, Zm00025ab066150, Zm00025ab066160, Zm00025ab133700, Zm00025ab149140, Zm00025ab158540, Zm00025ab162930, Zm00025ab168880, Zm00025ab169020, Zm00025ab169030, Zm00025ab209510, Zm00025ab237450, Zm00025ab247990, Zm00025ab270330, Zm00025ab270340, Zm00025ab270350, Zm00025ab272630, Zm00025ab279440, Zm00025ab279460, Zm00025ab283500, Zm00025ab402010, Zm00025ab410280, Zm00025ab428310, Zm00025ab439580, Zm00025ab454300
